One subsystem of EMBL GEMs Planctopirus limnophila DSM 3776, a genome-scale metabolic model of Planctopirus limnophila DSM 3776: 6 reactions and 3 genes.
The model file names no subsystems; reactions are grouped by the subsystem or pathway that their identifiers have in BiGG, VMH, KEGG or MetaCyc, so a group may be only a fragment of its pathway.

reaction | equation | compartment | EC | gene rule | PMID
Aldehyde dehydrogenase  propanal  NAD | H2O + Nicotinamide adenine dinucleotide + Propanal => 2 H+ + Nicotinamide adenine dinucleotide - reduced + Propionate (n-C3:0) | cytosol | - | WP_013110129.1 | -
Aldehyde dehydrogenase  aminoacetaldehyde  NAD | H2O + Nicotinamide adenine dinucleotide + Aminoacetaldehyde => Glycine + H+ + Nicotinamide adenine dinucleotide - reduced | cytosol | - | WP_013110129.1 | -
Aldehyde dehydrogenase  hexanal  NAD | H2O + Nicotinamide adenine dinucleotide + Hexanal => 2 H+ + Hexanoate (n-C6:0) + Nicotinamide adenine dinucleotide - reduced | cytosol | 1.2.1.3, 1.2.1.36, 1.2.1.48 | WP_013110129.1 | -
Galactarate dehydratase | D Galactarate => H2O + 5 Dehydro 4 deoxy D glucarate | cytosol | 4.2.1.42 | WP_013112042.1 | -
5 dehydro 4 deoxyglucarate aldolase | 5 Dehydro 4 deoxy D glucarate => Pyruvate + 2 Hydroxy 3 oxopropanoate | cytosol | 4.1.2.20 | - | -
2 hydroxy 3 oxopropionate reductase  NAD | (R)-Glycerate + Nicotinamide adenine dinucleotide <=> H+ + Nicotinamide adenine dinucleotide - reduced + 2 Hydroxy 3 oxopropanoate | cytosol | 1.1.1, 1.1.1.60 | WP_041401328.1 | -

Subsystem: Carbohydrates and related molecules